Glutathione metabolism - Puma concolor (puma)
KEGG pathway pcoo00480
Organism: Puma concolor (puma) (Eukaryotes > Animals > Mammals > Carnivora)
Projected from a reference pathway through KEGG orthologs, so not all of it need apply to this organism.
Class: Metabolism > Metabolism of other amino acids

[Glutathione biosynthesis, glutamate => glutathione (module M00118, complete in this genome)]
1. L-Glutamate => gamma-L-Glutamyl-L-cysteine. ATP + L-Glutamate + L-Cysteine <=> ADP + Orthophosphate + gamma-L-Glutamyl-L-cysteine (R00894, EC 6.3.2.2). Catalysed by glutamate---cysteine ligase catalytic subunit: GCLC (112862099); glutamate---cysteine ligase regulatory subunit: GCLM (112864380).
2. gamma-L-Glutamyl-L-cysteine => Glutathione. ATP + gamma-L-Glutamyl-L-cysteine + Glycine <=> ADP + Orthophosphate + Glutathione (R00497, EC 6.3.2.3). Catalysed by glutathione synthase: GSS (112869087).

[Further reactions]
  gamma-L-Glutamyl-L-cysteine => L-Cysteine + 5-Oxoproline. gamma-L-Glutamyl-L-cysteine <=> 5-Oxoproline + L-Cysteine (R02743, EC 4.3.2.9). Catalysed by gamma-glutamylcyclotransferase: GGCT (112866712).
  5-Oxoproline => L-Glutamate. ATP + 5-Oxoproline + 2 H2O <=> ADP + Orthophosphate + L-Glutamate (R00251, EC 3.5.2.9). Catalysed by 5-oxoprolinase (ATP-hydrolysing): OPLAH (112859674).
  NADPH + Glutathione disulfide => NADP+ + Glutathione. 2 Glutathione + NADP+ <=> Glutathione disulfide + NADPH + H+ (R00115, EC 1.8.1.7). Catalysed by glutathione reductase (NADPH): GSR (112869858).
  Glutathione => Glutathione disulfide. Hydrogen peroxide + 2 Glutathione <=> Glutathione disulfide + 2 H2O (R00274, EC 1.11.1.9). Catalysed by glutathione peroxidase: GPX7 (112848537), GPX1 (112853045), 112853501, GPX6 (112853503), GPX2 (112855390), GPX8 (112860335), GPX3 (112860497).
  Glutathione => Cys-Gly + L-Glutamate. Glutathione + H2O <=> Cys-Gly + L-Glutamate (R00494, EC 3.4.19.13). Catalysed by gamma-glutamyltranspeptidase / glutathione hydrolase: GGT6 (112857122), GGT7 (112868899); gamma-glutamyltranspeptidase / glutathione hydrolase / leukotriene-C4 hydrolase: GGT5 (112870186), GGT1 (112870440).
  Cys-Gly => Glycine + L-Cysteine. Cys-Gly + H2O <=> L-Cysteine + Glycine (R00899, EC 3.4.11.1, 3.4.11.2). Catalysed by aminopeptidase N: ANPEP (112855456); cytosol aminopeptidase: LAP3 (112858640).
  Glutathione + L-Amino acid => (5-L-Glutamyl)-L-amino acid + Cys-Gly. Glutathione + L-Amino acid <=> Cys-Gly + (5-L-Glutamyl)-L-amino acid (R01262, EC 2.3.2.2). Catalysed by gamma-glutamyltranspeptidase / glutathione hydrolase: GGT6, GGT7; gamma-glutamyltranspeptidase / glutathione hydrolase / leukotriene-C4 hydrolase: GGT5, GGT1.
  (5-L-Glutamyl)-L-amino acid <=> 5-Oxoproline + L-Amino acid (R03749, EC 4.3.2.9). Catalysed by gamma-glutamylcyclotransferase: GGCT.
  Glutathione => Glutathione disulfide. Insulin + 2 Glutathione <=> Reduced insulin + Glutathione disulfide (R02824, EC 1.8.4.2). Catalysed by protein-disulfide reductase (glutathione): TXNDC12 (112871739).
  Glutathione => Glutathione disulfide. Lipid hydroperoxide + 2 Glutathione <=> Lipid + Glutathione disulfide + 2 H2O (R03167, EC 1.11.1.12). Catalysed by phospholipid-hydroperoxide glutathione peroxidase: GPX4 (112852674).
  RX + Glutathione => R-S-Glutathione. RX + Glutathione <=> Halide + R-S-Glutathione (R03522, EC 2.5.1.18). Catalysed by glutathione S-transferase: GSTO1 (112854442), 112854568, MGST2 (112858545), 112862317, GSTA4 (112862318), 112862759, 112862760, GSTM3 (112864766), MGST3 (112864814), MGST1 (112867595), GSTM4 (112868743), 112870108, 112870111, 112870156, 112870274, 112870442; prostaglandin-H2 D-isomerase / glutathione transferase: HPGDS (112858778); glutathione S-transferase kappa 1: GSTK1 (112866316); glutathione S-transferase P: GSTP1 (112860551); glutathione transferase: LANCL1 (112872096).
  R-S-Glutathione => R-S-Cysteinylglycine + L-Glutamate. R-S-Glutathione + H2O <=> R-S-Cysteinylglycine + L-Glutamate (R03916, EC 2.3.2.2). Catalysed by gamma-glutamyltranspeptidase / glutathione hydrolase: GGT6, GGT7; gamma-glutamyltranspeptidase / glutathione hydrolase / leukotriene-C4 hydrolase: GGT5, GGT1.
  R-S-Cysteinylglycine => S-Substituted L-cysteine + Glycine. R-S-Cysteinylglycine + H2O <=> S-Substituted L-cysteine + Glycine (R04951, EC 3.4.11.1, 3.4.11.2). Catalysed by aminopeptidase N: ANPEP; cytosol aminopeptidase: LAP3.
  S-Substituted L-cysteine + Acetyl-CoA => S-Substituted N-acetyl-L-cysteine. Acetyl-CoA + S-Substituted L-cysteine <=> CoA + S-Substituted N-acetyl-L-cysteine (R04950, EC 2.3.1.80). Catalysed by N-acetyltransferase 8: NAT8 (112869680).
  Glutathione => Glutathione disulfide. Protein dithiol + Glutathione disulfide <=> Protein disulfide + 2 Glutathione (R03915, EC 1.8.4.2). Catalysed by protein-disulfide reductase (glutathione): TXNDC12.
  Glutathione <=> Cys-Gly + 5-Oxoproline (R11861, EC 4.3.2.7). Catalysed by glutathione-specific gamma-glutamylcyclotransferase: CHAC1 (112856031), CHAC2 (112869400).
  Glutathione => Glutathione disulfide. 2 Glutathione + ROOH <=> Glutathione disulfide + H2O + ROH (R12578, EC 1.11.1.27). Catalysed by peroxiredoxin 6: PRDX6 (112863165).
  Spermidine => Spermine. S-Adenosylmethioninamine + Spermidine <=> 5'-Methylthioadenosine + Spermine (R02869, EC 2.5.1.22). Catalysed by spermine synthase: SMS (112871633).
  Tryparedoxin => Tryparedoxin disulfide. 2'-Deoxyribonucleoside diphosphate + Tryparedoxin disulfide + H2O <=> Ribonucleoside diphosphate + Tryparedoxin (R08363, EC 1.17.4.1). Catalysed by ribonucleoside-diphosphate reductase subunit M1: RRM1 (112866168); ribonucleoside-diphosphate reductase subunit M2: RRM2B (112859476), RRM2 (112864212).
  Trypanothione => Trypanothione disulfide. 2'-Deoxyribonucleoside diphosphate + Trypanothione disulfide + H2O <=> Ribonucleoside diphosphate + Trypanothione (R08364, EC 1.17.4.1). Catalysed by ribonucleoside-diphosphate reductase subunit M1: RRM1; ribonucleoside-diphosphate reductase subunit M2: RRM2B, RRM2.
  NADP+ => NADPH. Isocitrate + NADP+ <=> 2-Oxoglutarate + CO2 + NADPH + H+ (R00267, EC 1.1.1.42). Catalysed by isocitrate dehydrogenase: IDH1 (112848784), IDH2 (112855372).
  NADP+ => NADPH. 6-Phospho-D-gluconate + NADP+ <=> D-Ribulose 5-phosphate + CO2 + NADPH + H+ (R01528, EC 1.1.1.44). Catalysed by 6-phosphogluconate dehydrogenase: PGD (112868695).
  NADP+ => NADPH. beta-D-Glucose 6-phosphate + NADP+ <=> D-Glucono-1,5-lactone 6-phosphate + NADPH + H+ (R02736, EC 1.1.1.363, 1.1.1.49). Catalysed by glucose-6-phosphate 1-dehydrogenase: G6PD (112871175).
  L-Ornithine => Putrescine. L-Ornithine <=> Putrescine + CO2 (R00670, EC 4.1.1.17). Catalysed by ornithine decarboxylase: ODC1 (112864059).
  Putrescine => Spermidine. S-Adenosylmethioninamine + Putrescine <=> 5'-Methylthioadenosine + Spermidine (R01920, EC 2.5.1.16). Catalysed by spermidine synthase: SRM (112848902).
  Cadaverine => Aminopropylcadaverine. S-Adenosylmethioninamine + Cadaverine <=> 5'-Methylthioadenosine + Aminopropylcadaverine (R08359, EC 2.5.1.16). Catalysed by spermidine synthase: SRM.

[Modules complete in this genome]
  Glutathione biosynthesis, glutamate => glutathione (M00118)
